Pentose phosphate pathway in Saccharopolyspora rectivirgula

Class: Carbohydrate degradation. Proteins placed by automatic annotation (unreviewed entries).

Sub-pathway: D-glyceraldehyde 3-phosphate and beta-D-fructose 6-phosphate from D-ribose 5-phosphate and D-xylulose 5-phosphate (non-oxidative stage)
Step 2 of 3: transaldolase (EC 2.2.1.2). Genes: tal (GU90_06375, A0A073B0M8)
  D-sedoheptulose 7-phosphate + D-glyceraldehyde 3-phosphate = D-erythrose 4-phosphate + beta-D-fructose 6-phosphate [RHEA:17053]

Sub-pathway: D-ribulose 5-phosphate from D-glucose 6-phosphate (oxidative stage)
Step 1 of 3: glucose-6-phosphate dehydrogenase (NADP(+)) (EC 1.1.1.49); glucose-6-phosphate dehydrogenase [NAD(P)(+)] (EC 1.1.1.363). Genes: zwf (GU90_06365, A0A073AZN5)
  D-glucose 6-phosphate + NADP(+) = 6-phospho-D-glucono-1,5-lactone + NADPH + H(+) [RHEA:15841]
Step 2 of 3: 6-phosphogluconolactonase (EC 3.1.1.31). Genes: pgl (GU90_06355, A0A073AYJ6)
  6-phospho-D-glucono-1,5-lactone + H2O = 6-phospho-D-gluconate + H(+) [RHEA:12556]
Step 3 of 3: phosphogluconate dehydrogenase (NADP(+)-dependent, decarboxylating) (EC 1.1.1.44). Genes: GU90_13295 (A0A073AVV1)
  6-phospho-D-gluconate + NADP(+) = D-ribulose 5-phosphate + CO2 + NADPH [RHEA:10116]
